Photosynthesis > photophosphorylation > photosystem II > assembly > HCF244-OHP assembly factor complex
Lolium perenne, MapMan bin assignment (PLAZA 5.0)

Identifier: 1.1.1.3.7
Parent bin: Photosynthesis > photophosphorylation > photosystem II > assembly
Child terms with annotated genes: Photosynthesis > photophosphorylation > photosystem II > assembly > HCF244-OHP assembly factor complex > scaffold component HCF244 (1); Photosynthesis > photophosphorylation > photosystem II > assembly > HCF244-OHP assembly factor complex > component OHP1 (1); Photosynthesis > photophosphorylation > photosystem II > assembly > HCF244-OHP assembly factor complex > component OHP2 (1)

Photosynthesis > photophosphorylation > photosystem II > assembly > HCF244-OHP assembly factor complex > scaffold component HCF244 (1):
V3.Lp_chr7_0.1G4504

Photosynthesis > photophosphorylation > photosystem II > assembly > HCF244-OHP assembly factor complex > component OHP1 (1):
V3.Lp_chr5_0G5798

Photosynthesis > photophosphorylation > photosystem II > assembly > HCF244-OHP assembly factor complex > component OHP2 (1):
- V3.Lp_chr3_0G16028
